Coenzyme F420 biosynthesis in Mycobacterium simiae

Class: Cofactor biosynthesis. Proteins placed by automatic annotation (unreviewed entries).

Member: 2-phospho-L-lactate transferase (EC 2.7.8.28). Genes: fbiA (B5M45_09925, A0A1X0Y862), fbiA (F0Q45_10160, A0A5B1BTC4)
  enolpyruvoyl-2-diphospho-5'-guanosine + 7,8-didemethyl-8-hydroxy-5-deazariboflavin = dehydro coenzyme F420-0 + GMP + H(+) [RHEA:27510]
Member: phosphoenolpyruvate guanylyltransferase (EC 2.7.7.105). Genes: fbiD (B5M45_23570, A0A1X0XVY6), cofC (F0Q45_08195, A0A5B1BPP1)
  phosphoenolpyruvate + GTP + H(+) = enolpyruvoyl-2-diphospho-5'-guanosine + diphosphate [RHEA:30519]
Member: coenzyme F420-1:gamma-L-glutamate ligase (EC 6.3.2.34); coenzyme F420-0:L-glutamate ligase (EC 6.3.2.31); dehydro coenzyme F420 reductase (EC 1.3.8.17). Genes: fbiB (F0Q45_10155, A0A5B1BNS2)
  oxidized coenzyme F420-1 + GTP + L-glutamate = oxidized coenzyme F420-2 + GDP + phosphate + H(+) [RHEA:30523]
  oxidized coenzyme F420-0 + GTP + L-glutamate = oxidized coenzyme F420-1 + GDP + phosphate + H(+) [RHEA:30555]
  oxidized coenzyme F420-0 + FMN + H(+) = dehydro coenzyme F420-0 + FMNH2 [RHEA:60360]
  oxidized coenzyme F420-(gamma-L-Glu)(n) + GTP + L-glutamate = oxidized coenzyme F420-(gamma-L-Glu)(n+1) + GDP + phosphate + H(+) [RHEA:51236]
Member: coenzyme F420-0:L-glutamate ligase (EC 6.3.2.31); coenzyme F420-1:gamma-L-glutamate ligase (EC 6.3.2.34); dehydro coenzyme F420 reductase (EC 1.3.8.17). Genes: fbiB (B5M45_09930, A0A1X0Y8F9)
  oxidized coenzyme F420-0 + GTP + L-glutamate = oxidized coenzyme F420-1 + GDP + phosphate + H(+) [RHEA:30555]
  oxidized coenzyme F420-1 + GTP + L-glutamate = oxidized coenzyme F420-2 + GDP + phosphate + H(+) [RHEA:30523]
  oxidized coenzyme F420-0 + FMN + H(+) = dehydro coenzyme F420-0 + FMNH2 [RHEA:60360]
  oxidized coenzyme F420-(gamma-L-Glu)(n) + GTP + L-glutamate = oxidized coenzyme F420-(gamma-L-Glu)(n+1) + GDP + phosphate + H(+) [RHEA:51236]
